Glutathione biosynthesis

Organism: Brassica napus
Source: Plant Reactome R-BNA-1119483

Inferred computationally, by protein orthology, from the curated rice pathway; names of forms and residue numbers follow that pathway's proteins.

Part of: Cofactor biosyntheses

Steps:

1. glutathione synthetase
gGluCys + ATP + Gly -> GSH + Pi + ADP
Takes place in: cytosol
Enzyme or catalyst: Homologues of glutathione synthetase (LOC_OS12G34380.1), glutathione synthase activity (EC 6.3.2.3)
Where:
  gGluCys = L-gamma-glutamyl-L-cysteinate(1-)
  Gly = glycine zwitterion
  GSH = glutathionate(1-)
  Homologues of glutathione synthetase (LOC_OS12G34380.1) = any of GSBRNA2T00009449001, GSBRNA2T00109460001, LOC106411061, LOC106410318

Participating genes (4): GSBRNA2T00009449001, GSBRNA2T00109460001, LOC106410318, LOC106411061